N-acetylneuraminate degradation in Planktothrix serta PCC 8927

Class: Amino-sugar metabolism. Proteins placed by automatic annotation (unreviewed entries).

Sub-pathway: D-fructose 6-phosphate from N-acetylneuraminate
Step 3 of 5: N-acylglucosamine-6-phosphate 2-epimerase (EC 5.1.3.9). Genes: nanE (PL8927_630050, A0A7Z9BSE3)
  an N-acyl-D-glucosamine 6-phosphate = an N-acyl-D-mannosamine 6-phosphate [RHEA:23932]
